L-threonine biosynthesis in Candidozyma pseudohaemuli

Class: Amino-acid biosynthesis. Proteins placed by automatic annotation (unreviewed entries).

Sub-pathway: L-threonine from L-aspartate
Step 2 of 5: aspartate-semialdehyde dehydrogenase (EC 1.2.1.11). Genes: C7M61_004740 (A0A2P7YH38)
  L-aspartate 4-semialdehyde + phosphate + NADP(+) = 4-phospho-L-aspartate + NADPH + H(+) [RHEA:24284]
Step 3 of 5: homoserine dehydrogenase (EC 1.1.1.3). Genes: C7M61_001733 (A0A2P7YVD6)
  L-homoserine + NADP(+) = L-aspartate 4-semialdehyde + NADPH + H(+) [RHEA:15761]
Step 4 of 5: homoserine kinase (EC 2.7.1.39). Genes: C7M61_004939 (A0A2P7YFL4)
  L-homoserine + ATP = O-phospho-L-homoserine + ADP + H(+) [RHEA:13985]
Step 5 of 5: threonine synthase (EC 4.2.3.1). Genes: C7M61_003452 (A0A2P7YM29)
  O-phospho-L-homoserine + H2O = L-threonine + phosphate [RHEA:10840]
